A KEGG organism pathway
Organism: Streptomyces cinnabarinus (Prokaryotes > Bacteria > Actinomycetota > Streptomyces)
Projected from a reference pathway through KEGG orthologs, so not all of it need apply to this organism.

[Reactions]
- L-Glutamate => L-Glutamyl 5-phosphate. ATP + L-Glutamate <=> ADP + L-Glutamyl 5-phosphate (R00239, EC 2.7.2.11). Catalysed by glutamate 5-kinase: proB (STRCI_002872), proB (STRCI_006540).
- L-Glutamyl 5-phosphate => L-Glutamate 5-semialdehyde. L-Glutamate 5-semialdehyde + Orthophosphate + NADP+ <=> L-Glutamyl 5-phosphate + NADPH + H+ (R03313, EC 1.2.1.41). Catalysed by glutamate-5-semialdehyde dehydrogenase: STRCI_002870, STRCI_006538.

This pathway is Carbapenem biosynthesis - Streptomyces cinnabarinus.
KEGG pathway scir00332
Class: Metabolism > Biosynthesis of other secondary metabolites
